# Folate transport and metabolism - Cyclobacterium xiamenense
KEGG pathway cxi04981
Organism: Cyclobacterium xiamenense (Prokaryotes > Bacteria > Bacteroidota > Cyclobacterium)
Derived from the reference map by orthology, which does not show that the pathway is active here.
Only part of this genome's gene assignments is listed here.
Class: Organismal Systems > Digestive system

## Genes
- metH (ABWH99_17220): 5-methyltetrahydrofolate--homocysteine methyltransferase [K00548; EC 2.1.1.13]
- glyA (ABWH99_04650): glycine hydroxymethyltransferase [K00600; EC 2.1.2.1]
